Organism: Ligilactobacillus salivarius UCC118. Proteins placed by automatic annotation (unreviewed entries).

Other members. Genes: eRG (LSL_0685, Q1WU40), LSL_0683 (Q1WU42)

Pathway: isopentenyl diphosphate biosynthesis via mevalonate pathway (isoprenoid biosynthesis) in Ligilactobacillus salivarius UCC118.
